Organism: Saccharopolyspora aridisoli. Proteins placed by automatic annotation (unreviewed entries).

Sub-pathway: IMP from 5-formamido-1-(5-phospho-D-ribosyl)imidazole-4-carboxamide
Step 1 of 1: IMP cyclohydrolase (EC 3.5.4.10); phosphoribosylaminoimidazolecarboxamide formyltransferase (EC 2.1.2.3). Genes: purH (E1161_12245, A0A4V2Y7P3)
  IMP + H2O = 5-formamido-1-(5-phospho-D-ribosyl)imidazole-4-carboxamide [RHEA:18445]
  (6R)-10-formyltetrahydrofolate + 5-amino-1-(5-phospho-beta-D-ribosyl)imidazole-4-carboxamide = 5-formamido-1-(5-phospho-D-ribosyl)imidazole-4-carboxamide + (6S)-5,6,7,8-tetrahydrofolate [RHEA:22192]

Sub-pathway: N(1)-(5-phospho-D-ribosyl)glycinamide from 5-phospho-alpha-D-ribose 1-diphosphate
Step 1 of 2: amidophosphoribosyltransferase (EC 2.4.2.14). Genes: purF (E1161_09540, A0A4R4UTK8)
  5-phospho-beta-D-ribosylamine + L-glutamate + diphosphate = 5-phospho-alpha-D-ribose 1-diphosphate + L-glutamine + H2O [RHEA:14905]
Step 2 of 2: phosphoribosylamine--glycine ligase (EC 6.3.4.13). Genes: purD (E1161_09670, A0A4R4UNH1)
  5-phospho-beta-D-ribosylamine + glycine + ATP = N(1)-(5-phospho-beta-D-ribosyl)glycinamide + ADP + phosphate + H(+) [RHEA:17453]

Sub-pathway: N(2)-formyl-N(1)-(5-phospho-D-ribosyl)glycinamide from N(1)-(5-phospho-D-ribosyl)glycinamide (10-formyl THF route)
Step 1 of 1: phosphoribosylglycinamide formyltransferase 1 (EC 2.1.2.2). Genes: purN (E1161_12250, A0A4R4URA1)
  N(1)-(5-phospho-beta-D-ribosyl)glycinamide + (6R)-10-formyltetrahydrofolate = N(2)-formyl-N(1)-(5-phospho-beta-D-ribosyl)glycinamide + (6S)-5,6,7,8-tetrahydrofolate + H(+) [RHEA:15053]

Sub-pathway: 5-amino-1-(5-phospho-D-ribosyl)imidazole from N(2)-formyl-N(1)-(5-phospho-D-ribosyl)glycinamide
Step 1 of 2: phosphoribosylformylglycinamidine synthase (EC 6.3.5.3). Genes: purL (E1161_09585, A0A4R4UNQ9), purS (E1161_09595, A0A4R4UXW5)
  N(2)-formyl-N(1)-(5-phospho-beta-D-ribosyl)glycinamide + L-glutamine + ATP + H2O = 2-formamido-N(1)-(5-O-phospho-beta-D-ribosyl)acetamidine + L-glutamate + ADP + phosphate + H(+) [RHEA:17129]
Step 1 of 2: phosphoribosylformylglycinamidine synthase (EC 6.3.5.3); glutaminase (EC 3.5.1.2). Genes: purQ (E1161_09590, A0A4R4UVQ1)
  N(2)-formyl-N(1)-(5-phospho-beta-D-ribosyl)glycinamide + L-glutamine + ATP + H2O = 2-formamido-N(1)-(5-O-phospho-beta-D-ribosyl)acetamidine + L-glutamate + ADP + phosphate + H(+) [RHEA:17129]
  L-glutamine + H2O = L-glutamate + NH4(+) [RHEA:15889]
Step 2 of 2: phosphoribosylformylglycinamidine cyclo-ligase (EC 6.3.3.1). Genes: purM (E1161_09535, A0A4V2Y7W4)
  2-formamido-N(1)-(5-O-phospho-beta-D-ribosyl)acetamidine + ATP = 5-amino-1-(5-phospho-beta-D-ribosyl)imidazole + ADP + phosphate + H(+) [RHEA:23032]

Sub-pathway: 5-amino-1-(5-phospho-D-ribosyl)imidazole-4-carboxylate from 5-amino-1-(5-phospho-D-ribosyl)imidazole (N5-CAIR route)
Step 1 of 2: 5-(carboxyamino)imidazole ribonucleotide synthase (EC 6.3.4.18). Genes: purK (E1161_02670, A0A4R4VAA9)
  5-amino-1-(5-phospho-beta-D-ribosyl)imidazole + hydrogencarbonate + ATP = 5-carboxyamino-1-(5-phospho-D-ribosyl)imidazole + ADP + phosphate + 2 H(+) [RHEA:19317]
Step 2 of 2: 5-(carboxyamino)imidazole ribonucleotide mutase (EC 5.4.99.18). Genes: purE (E1161_02665, A0A4R4V2M7)
  5-carboxyamino-1-(5-phospho-D-ribosyl)imidazole + H(+) = 5-amino-1-(5-phospho-D-ribosyl)imidazole-4-carboxylate [RHEA:13193]

Sub-pathway: 5-amino-1-(5-phospho-D-ribosyl)imidazole-4-carboxamide from 5-amino-1-(5-phospho-D-ribosyl)imidazole-4-carboxylate
Step 1 of 2: phosphoribosylaminoimidazolesuccinocarboxamide synthase (EC 6.3.2.6). Genes: purC (E1161_09615, A0A4R4UNI4)
  5-amino-1-(5-phospho-D-ribosyl)imidazole-4-carboxylate + L-aspartate + ATP = (2S)-2-[5-amino-1-(5-phospho-beta-D-ribosyl)imidazole-4-carboxamido]succinate + ADP + phosphate + 2 H(+) [RHEA:22628]
Step 2 of 2: adenylosuccinate lyase (EC 4.3.2.2). Genes: E1161_09625 (A0A4R4V344)
  (2S)-2-[5-amino-1-(5-phospho-beta-D-ribosyl)imidazole-4-carboxamido]succinate = 5-amino-1-(5-phospho-beta-D-ribosyl)imidazole-4-carboxamide + fumarate [RHEA:23920]
  N(6)-(1,2-dicarboxyethyl)-AMP = fumarate + AMP [RHEA:16853]

Sub-pathway: formate from 10-formyl-5,6,7,8-tetrahydrofolate
Step 1 of 1: formyltetrahydrofolate deformylase (EC 3.5.1.10). Genes: purU (E1161_16140, A0A4R4UHY1), purU (E1161_08595, A0A4R4UU95)
  (6R)-10-formyltetrahydrofolate + H2O = (6S)-5,6,7,8-tetrahydrofolate + formate + H(+) [RHEA:19833]

Pathway: IMP biosynthesis via de novo pathway (purine metabolism) in Saccharopolyspora aridisoli.
